Organism: Mionectes macconnelli. Proteins placed by automatic annotation (unreviewed entries).

Member: purine-nucleoside phosphorylase (EC 2.4.2.1). Genes: Pnp_0 (MIOMAC_R10047, A0A7K5KBN6), Pnp_1 (MIOMAC_R15130, A0A7K5KMQ0)
  guanosine + phosphate = alpha-D-ribose 1-phosphate + guanine [RHEA:13233]
  inosine + phosphate = alpha-D-ribose 1-phosphate + hypoxanthine [RHEA:27646]
  2'-deoxyguanosine + phosphate = 2-deoxy-alpha-D-ribose 1-phosphate + guanine [RHEA:27738]
  2'-deoxyinosine + phosphate = 2-deoxy-alpha-D-ribose 1-phosphate + hypoxanthine [RHEA:27750]

Pathway: purine nucleoside salvage (purine metabolism) in Mionectes macconnelli.
